# Galactose metabolism - Carnobacterium divergens
KEGG pathway cdj00052
Organism: Carnobacterium divergens (Prokaryotes > Bacteria > Bacilli > Carnobacterium)
Genes are placed on KEGG's reference pathway by orthology. The organism may not use every step.
Class: Metabolism > Carbohydrate metabolism

Galactose degradation, Leloir pathway, galactose => alpha-D-glucose-1P (module M00632, partly present):
(1) D-Galactose <=> alpha-D-Galactose (R10619, EC 5.1.3.3). Catalysed by aldose 1-epimerase: BFC22_00455.
(2) alpha-D-Galactose => alpha-D-Galactose 1-phosphate. Reaction R01092. No gene is listed for this step.
(3) alpha-D-Galactose 1-phosphate + UDP-glucose <=> UDP-alpha-D-galactose + D-Glucose 1-phosphate. Reaction R00955. No gene is listed for this step.
(4) UDP-alpha-D-galactose <=> UDP-glucose. UDP-glucose <=> UDP-alpha-D-galactose (R00291, EC 5.1.3.2). Catalysed by UDP-glucose 4-epimerase: BFC22_03380.

Further reactions:
* D-Tagatose 6-phosphate <=> D-Tagatose 1,6-bisphosphate. D-Tagatose 6-phosphate + ATP <=> D-Tagatose 1,6-bisphosphate + ADP (R03236, EC 2.7.1.11). Catalysed by 6-phosphofructokinase 1: BFC22_07885.
* D-Tagatose 6-phosphate <=> D-Tagatose 1,6-bisphosphate. CTP + D-Tagatose 6-phosphate <=> CDP + D-Tagatose 1,6-bisphosphate (R03237, EC 2.7.1.11). Catalysed by 6-phosphofructokinase 1: BFC22_07885.
* D-Tagatose 6-phosphate <=> D-Tagatose 1,6-bisphosphate. UTP + D-Tagatose 6-phosphate <=> UDP + D-Tagatose 1,6-bisphosphate (R03238, EC 2.7.1.11). Catalysed by 6-phosphofructokinase 1: BFC22_07885.
* D-Tagatose 6-phosphate <=> D-Tagatose 1,6-bisphosphate. ITP + D-Tagatose 6-phosphate <=> IDP + D-Tagatose 1,6-bisphosphate (R03239, EC 2.7.1.11). Catalysed by 6-phosphofructokinase 1: BFC22_07885.
* alpha-D-Glucose <=> alpha-D-Glucose 6-phosphate. ATP + alpha-D-Glucose <=> ADP + alpha-D-Glucose 6-phosphate (R01786, EC 2.7.1.2). Catalysed by glucokinase: BFC22_09190.
* Sucrose => D-Glucose + D-Fructose. Sucrose + H2O <=> D-Fructose + D-Glucose (R00801, EC 3.2.1.20, 3.2.1.26). Catalysed by alpha-glucosidase: BFC22_02515, BFC22_05085; beta-fructofuranosidase: BFC22_00260.
* Raffinose => Melibiose. Raffinose + H2O <=> Melibiose + D-Fructose (R02410, EC 3.2.1.26). Catalysed by beta-fructofuranosidase: BFC22_00260.
* Stachyose => D-Gal alpha 1->6D-Gal alpha 1->6D-Glucose. Stachyose + H2O <=> D-Gal alpha 1->6D-Gal alpha 1->6D-Glucose + D-Fructose (R03635, EC 3.2.1.26). Catalysed by beta-fructofuranosidase: BFC22_00260.
* D-Glucose 1-phosphate <=> UDP-glucose. UTP + D-Glucose 1-phosphate <=> Diphosphate + UDP-glucose (R00289, EC 2.7.7.9). Catalysed by UTP--glucose-1-phosphate uridylyltransferase: BFC22_03760, BFC22_09745.
* D-Glucose 1-phosphate <=> alpha-D-Glucose 6-phosphate (R00959, EC 5.4.2.2). Catalysed by phosphoglucomutase: BFC22_03780.
